# External stimuli response > temperature > cold response > cold-responsive protein kinase (CRPK)

Organism: Zea mays
Source: MapMan bin assignment (MapMan store resource 537)

Genes assigned to this bin (7):
- LOC100194403 (putative protein kinase superfamily protein)
- LOC100273687 (putative protein kinase superfamily protein)
- LOC100273918 (putative protein kinase superfamily protein)
- LOC100280471 (serine/threonine-protein kinase receptor)
- LOC100281753 (uncharacterized LOC100281753)
- LOC100284829 (serine/threonine-protein kinase receptor)
- LOC100304281 (putative protein kinase superfamily protein)

Identifier: 26.4.3.3
Parent bin: External stimuli response > temperature > cold response
